Purine biosynthesis in Pradoshia D12

Genome GCF_008935075.1 (Bacilli); 17 of 20 orthologous groups present.

- PurF, Glutamine phosphoribosylpyrophosphate amidotransferase (COG0034; EC 2.4.2.14): F7984_RS01875 (WP_139892760.1, 472 aa)
  5-phospho-beta-D-ribosylamine + L-glutamate + diphosphate = 5-phospho-alpha-D-ribose 1-diphosphate + L-glutamine + H2O
- PurD, Phosphoribosylamine-glycine ligase (COG0151; EC 6.3.4.13): F7984_RS01895 (WP_140462204.1, 423 aa)
  5-phospho-beta-D-ribosylamine + glycine + ATP = N(1)-(5-phospho-beta-D-ribosyl)glycinamide + ADP + phosphate + H(+)
- PurN, Folate-dependent phosphoribosylglycinamide formyltransferase (COG0299; EC 2.1.2.2): F7984_RS01885 (WP_066108508.1, 193 aa)
  N(1)-(5-phospho-beta-D-ribosyl)glycinamide + (6R)-10-formyltetrahydrofolate = N(2)-formyl-N(1)-(5-phospho-beta-D-ribosyl)glycinamide + (6S)-5,6,7,8-tetrahydrofolate + H(+)
- PurU, Formyltetrahydrofolate hydrolase (COG0788; EC 3.5.1.10): F7984_RS18510 (WP_066109543.1, 299 aa)
  (6R)-10-formyltetrahydrofolate + H2O = (6S)-5,6,7,8-tetrahydrofolate + formate + H(+)
- PurL1, Phosphoribosylformylglycinamidine (FGAM) synthase, synthetase domain (COG0046; EC 6.3.5.3): F7984_RS01870 (WP_140462127.1, 744 aa)
  N(2)-formyl-N(1)-(5-phospho-beta-D-ribosyl)glycinamide + L-glutamine + ATP + H2O = 2-formamido-N(1)-(5-O-phospho-beta-D-ribosyl)acetamidine + L-glutamate + ADP + phosphate + H(+)
- PurL2, Phosphoribosylformylglycinamidine (FGAM) synthase, glutamine amidotransferase domain (COG0047; EC 6.3.5.3): F7984_RS01865 (WP_066108516.1, 227 aa)
  N(2)-formyl-N(1)-(5-phospho-beta-D-ribosyl)glycinamide + L-glutamine + ATP + H2O = 2-formamido-N(1)-(5-O-phospho-beta-D-ribosyl)acetamidine + L-glutamate + ADP + phosphate + H(+)
- PurS, Phosphoribosylformylglycinamidine (FGAM) synthase, PurS subunit (COG1828; EC 6.3.5.3): F7984_RS01860 (WP_066108519.1, 84 aa)
  N(2)-formyl-N(1)-(5-phospho-beta-D-ribosyl)glycinamide + L-glutamine + ATP + H2O = 2-formamido-N(1)-(5-O-phospho-beta-D-ribosyl)acetamidine + L-glutamate + ADP + phosphate + H(+)
- PurM, Phosphoribosylaminoimidazole (AIR) synthetase (COG0150; EC 6.3.3.1): F7984_RS01880 (WP_140462128.1, 341 aa)
  2-formamido-N(1)-(5-O-phospho-beta-D-ribosyl)acetamidine + ATP = 5-amino-1-(5-phospho-beta-D-ribosyl)imidazole + ADP + phosphate + H(+)
- PurK, Phosphoribosylaminoimidazole carboxylase (NCAIR synthetase) (COG0026; EC 6.3.4.18): F7984_RS01845 (WP_066108528.1, 391 aa)
  5-amino-1-(5-phospho-beta-D-ribosyl)imidazole + hydrogencarbonate + ATP = 5-carboxyamino-1-(5-phospho-D-ribosyl)imidazole + ADP + phosphate + 2 H(+)
- PurE, Phosphoribosylcarboxyaminoimidazole (NCAIR) mutase (COG0041; EC 5.4.99.18): F7984_RS01840 (WP_066108529.1, 163 aa)
  5-carboxyamino-1-(5-phospho-D-ribosyl)imidazole + H(+) = 5-amino-1-(5-phospho-D-ribosyl)imidazole-4-carboxylate
- PurC, Phosphoribosylaminoimidazole-succinocarboxamide (SAICAR) synthase (COG0152; EC 6.3.2.6): F7984_RS01855 (WP_306821563.1, 241 aa)
  5-amino-1-(5-phospho-D-ribosyl)imidazole-4-carboxylate + L-aspartate + ATP = (2S)-2-[5-amino-1-(5-phospho-beta-D-ribosyl)imidazole-4-carboxamido]succinate + ADP + phosphate + 2 H(+)
- PurB, Adenylosuccinate lyase (COG0015; EC 4.3.2.2): F7984_RS01850 (WP_066108525.1, 430 aa)
  (1) N(6)-(1,2-dicarboxyethyl)-AMP = fumarate + AMP. (2) (2S)-2-[5-amino-1-(5-phospho-beta-D-ribosyl)imidazole-4-carboxamido]succinate = 5-amino-1-(5-phospho-beta-D-ribosyl)imidazole-4-carboxamide + fumarate
- PurH, Phosphoribosylaminoimidazolecarboxamide formyltransferase (AICAR transformylase) (COG0138; EC 2.1.2.3): F7984_RS01890 (WP_140462129.1, 510 aa)
  (6R)-10-formyltetrahydrofolate + 5-amino-1-(5-phospho-beta-D-ribosyl)imidazole-4-carboxamide = 5-formamido-1-(5-phospho-D-ribosyl)imidazole-4-carboxamide + (6S)-5,6,7,8-tetrahydrofolate
- PurA, Adenylosuccinate synthase (COG0104; EC 6.3.4.4): F7984_RS18755 (WP_066109679.1, 429 aa)
  IMP + L-aspartate + GTP = N(6)-(1,2-dicarboxyethyl)-AMP + GDP + phosphate + 2 H(+)
- GuaB, IMP dehydrogenase/GMP reductase (COG0516; EC 1.1.1.205): F7984_RS00070 (WP_066103306.1, 488 aa)
  IMP + NAD(+) + H2O = XMP + NADH + H(+)
- GuaA1, GMP synthase, glutamine amidotransferase domain (COG0518; EC 6.3.5.2): F7984_RS01760 (WP_140462280.1, 517 aa)
  XMP + L-glutamine + ATP + H2O = GMP + L-glutamate + AMP + diphosphate + 2 H(+)
- GuaA2, GMP synthase, PP-ATPase domain/subunit (COG0519; EC 6.3.5.2): F7984_RS01760 (WP_140462280.1, 517 aa)
  XMP + L-glutamine + ATP + H2O = GMP + L-glutamate + AMP + diphosphate + 2 H(+)
Not found in this genome: PurT (COG0027), PurP (COG1759), PurO (COG3363)
